Nucleotide metabolism > purines > GMP biosynthesis > GMP synthetase (GMPS)
Vanilla planifolia, MapMan bin assignment (PLAZA 5.0)

Identifier: 6.1.2.3
Parent bin: Nucleotide metabolism > purines > GMP biosynthesis

Genes assigned to this bin (1):
- HPP92_014989
